Glycerophospholipid metabolism - Thermomonas sp. HDW16
KEGG pathway theh00564
Organism: Thermomonas sp. HDW16 (Prokaryotes > Bacteria > other Gammaproteobacteria > Thermomonas)
Projected from a reference pathway through KEGG orthologs, so not all of it need apply to this organism.
Class: Metabolism > Lipid metabolism

Phosphatidylcholine (PC) biosynthesis, PE => PC (module M00091, complete in this genome)
1) Phosphatidylethanolamine => Phosphatidyl-N-methylethanolamine. S-Adenosyl-L-methionine + Phosphatidylethanolamine <=> S-Adenosyl-L-homocysteine + Phosphatidyl-N-methylethanolamine (R02056, EC 2.1.1.17). Catalysed by phosphatidylethanolamine/phosphatidyl-N-methylethanolamine N-methyltransferase: G7079_04745.
2) Phosphatidyl-N-methylethanolamine => Phosphatidyl-N-dimethylethanolamine. S-Adenosyl-L-methionine + Phosphatidyl-N-methylethanolamine <=> S-Adenosyl-L-homocysteine + Phosphatidyl-N-dimethylethanolamine (R03424, EC 2.1.1.71). Catalysed by phosphatidylethanolamine/phosphatidyl-N-methylethanolamine N-methyltransferase: G7079_04745.
3) Phosphatidyl-N-dimethylethanolamine => Phosphatidylcholine. S-Adenosyl-L-methionine + Phosphatidyl-N-dimethylethanolamine <=> S-Adenosyl-L-homocysteine + Phosphatidylcholine (R01320, EC 2.1.1.71). Catalysed by phosphatidylethanolamine/phosphatidyl-N-methylethanolamine N-methyltransferase: G7079_04745.

Phosphatidylethanolamine (PE) biosynthesis, PA => PS => PE (module M00093, complete in this genome)
1) Phosphatidate => CDP-diacylglycerol. CTP + Phosphatidate <=> Diphosphate + CDP-diacylglycerol (R01799, EC 2.7.7.41). Catalysed by phosphatidate cytidylyltransferase: G7079_05675.
2) CDP-diacylglycerol => Phosphatidylserine. CDP-diacylglycerol + L-Serine <=> CMP + Phosphatidylserine (R01800, EC 2.7.8.8). Catalysed by CDP-diacylglycerol---serine O-phosphatidyltransferase: G7079_08450, pssA (G7079_12515).
3) Phosphatidylserine => Phosphatidylethanolamine. Phosphatidylserine <=> Phosphatidylethanolamine + CO2 (R02055, EC 4.1.1.65). Catalysed by phosphatidylserine decarboxylase: psd (G7079_06615).

Further reactions
* 1,2-Diacyl-sn-glycerol => Phosphatidate. ATP + 1,2-Diacyl-sn-glycerol <=> ADP + Phosphatidate (R02240, EC 2.7.1.107). Catalysed by diacylglycerol kinase (ATP): G7079_11730.
* Phosphatidylcholine => Choline phosphate + 1,2-Diacyl-sn-glycerol. Phosphatidylcholine + H2O <=> 1,2-Diacyl-sn-glycerol + Choline phosphate (R01312, EC 3.1.4.3). Catalysed by phospholipase C: G7079_10400.
* sn-Glycerol 3-phosphate <=> Glycerone phosphate. sn-Glycerol 3-phosphate + NAD+ <=> Glycerone phosphate + NADH + H+ (R00842, EC 1.1.1.94). Catalysed by glycerol-3-phosphate dehydrogenase (NAD(P)+): G7079_01855.
* sn-Glycerol 3-phosphate <=> Glycerone phosphate. sn-Glycerol 3-phosphate + NADP+ <=> Glycerone phosphate + NADPH + H+ (R00844, EC 1.1.1.94). Catalysed by glycerol-3-phosphate dehydrogenase (NAD(P)+): G7079_01855.
* sn-Glycerol 3-phosphate => 1-Acyl-sn-glycerol 3-phosphate. sn-Glycerol 3-phosphate + Acyl-CoA <=> 1-Acyl-sn-glycerol 3-phosphate + CoA (R00851, EC 2.3.1.15). Catalysed by glycerol-3-phosphate O-acyltransferase: plsB (G7079_01565).
* sn-Glycerol 3-phosphate => 1-Acyl-sn-glycerol 3-phosphate. Acyl phosphate + sn-Glycerol 3-phosphate <=> 1-Acyl-sn-glycerol 3-phosphate + Orthophosphate (R12241, EC 2.3.1.275). Catalysed by acyl phosphate:glycerol-3-phosphate acyltransferase: plsY (G7079_13040).
* Phosphatidylethanolamine => Ethanolamine phosphate + 1,2-Diacyl-sn-glycerol. Phosphatidylethanolamine + H2O <=> 1,2-Diacyl-sn-glycerol + Ethanolamine phosphate (R02052, EC 3.1.4.3). Catalysed by phospholipase C: G7079_10400.
* CDP-diacylglycerol => Phosphatidylglycerophosphate. CDP-diacylglycerol + sn-Glycerol 3-phosphate <=> CMP + Phosphatidylglycerophosphate (R01801, EC 2.7.8.5). Catalysed by CDP-diacylglycerol---glycerol-3-phosphate 3-phosphatidyltransferase: pgsA (G7079_06970).
* Phosphatidylglycerophosphate => Phosphatidylglycerol. Phosphatidylglycerophosphate + H2O <=> Phosphatidylglycerol + Orthophosphate (R02029, EC 3.1.3.27). Catalysed by phosphatidylglycerophosphatase C: G7079_12760.
* Phosphatidylglycerol => 1,2-Diacyl-sn-glycerol + 1,2-Diacyl-sn-glycerol. Phosphatidylglycerol + H2O <=> 1,2-Diacyl-sn-glycerol + sn-Glycerol 3-phosphate (R02027, EC 3.1.4.3). Catalysed by phospholipase C: G7079_10400.
* Phosphatidylglycerol => Cardiolipin. 2 Phosphatidylglycerol <=> Cardiolipin + Glycerol (R07390, EC 2.7.8.-). Catalysed by cardiolipin synthase A/B: cls (G7079_01165), cls (G7079_07655).
* Phosphatidylglycerol => Cardiolipin. Phosphatidylglycerol + Phosphatidylethanolamine <=> Cardiolipin + Ethanolamine (R11062, EC 2.7.8.-). Catalysed by cardiolipin synthase C: G7079_08940.

Modules complete in this genome
* Phosphatidylcholine (PC) biosynthesis, PE => PC (M00091)
* Phosphatidylethanolamine (PE) biosynthesis, PA => PS => PE (M00093)
